L-valine biosynthesis in Bradyrhizobium pachyrhizi

Class: Amino-acid biosynthesis. Proteins placed by automatic annotation (unreviewed entries).

Sub-pathway: L-valine from pyruvate
Step 1 of 4: acetolactate synthase (EC 2.2.1.6). Genes: ilvN (GPL21_34560, A0A0R3DWG4), GPL21_34570 (A0A844SSZ5)
  2 pyruvate + H(+) = (2S)-2-acetolactate + CO2 [RHEA:25249]
Step 2 of 4: ketol-acid reductoisomerase (NADP(+)) (EC 1.1.1.86); ketol-acid reductoisomerase [NAD(P)(+)] (EC 1.1.1.383). Genes: ilvC (GPL21_34540, A0A0R3DWD5)
  (2R)-2,3-dihydroxy-3-methylbutanoate + NADP(+) = (2S)-2-acetolactate + NADPH + H(+) [RHEA:22068]
  (2R,3R)-2,3-dihydroxy-3-methylpentanoate + NADP(+) = (S)-2-ethyl-2-hydroxy-3-oxobutanoate + NADPH + H(+) [RHEA:13493]
Step 3 of 4: dihydroxy-acid dehydratase (EC 4.2.1.9). Genes: ilvD (GPL21_22200, A0A844SWW1)
  (2R)-2,3-dihydroxy-3-methylbutanoate = 3-methyl-2-oxobutanoate + H2O [RHEA:24809]
  (2R,3R)-2,3-dihydroxy-3-methylpentanoate = (S)-3-methyl-2-oxopentanoate + H2O [RHEA:27694]
Step 3 of 4: dihydroxy-acid dehydratase (EC 4.2.1.9). Genes: ilvD (GPL21_18280, A0A844SSQ7)
  (2R,3R)-2,3-dihydroxy-3-methylpentanoate = (S)-3-methyl-2-oxopentanoate + H2O [RHEA:27694]
  (2R)-2,3-dihydroxy-3-methylbutanoate = 3-methyl-2-oxobutanoate + H2O [RHEA:24809]
Step 4 of 4: branched-chain-amino-acid transaminase (EC 2.6.1.42). Genes: GPL21_25975 (A0A844SWX3)
  L-valine + 2-oxoglutarate = 3-methyl-2-oxobutanoate + L-glutamate [RHEA:24813]
  L-leucine + 2-oxoglutarate = 4-methyl-2-oxopentanoate + L-glutamate [RHEA:18321]
  L-isoleucine + 2-oxoglutarate = (S)-3-methyl-2-oxopentanoate + L-glutamate [RHEA:24801]
